Basal transcription factors - Canis lupus familiaris (dog)
KEGG pathway cfa03022
Organism: Canis lupus familiaris (dog) (Eukaryotes > Animals > Mammals > Carnivora)
Derived from the reference map by orthology, which does not show that the pathway is active here.
Class: Genetic Information Processing > Transcription

## Genes
* CDK7 (608441): cyclin-dependent kinase 7 isoform X1 [K02202; EC 2.7.11.22, 2.7.11.23]
* TBPL1 (476209): TATA box-binding protein-like 1 [K03120]
* TBPL2 (611011): TATA box-binding protein-like 2 isoform X5 [K03120]
* TBP (611193): TATA-box-binding protein [K03120]
* GTF2I (479714): general transcription factor II-I isoform X3 [K03121]
* GTF2A1L (100534007): TFIIA-alpha and beta-like factor [K03122]
* GTF2A1 (613006): transcription initiation factor IIA subunit 1 isoform X1 [K03122]
* GTF2A2 (478327): transcription initiation factor IIA subunit 2 [K03123]
* GTF2B (479960): transcription initiation factor IIB [K03124]
* TAF1 (491950): transcription initiation factor TFIID subunit 1 isoform X7 [K03125; EC 2.3.1.48, 2.7.11.1]
* 102152033: transcription initiation factor TFIID subunit 12-like [K03126]
* TAF12 (609994): transcription initiation factor TFIID subunit 12 [K03126]
* TAF13 (100688743): transcription initiation factor TFIID subunit 13 [K03127]
* TAF2 (475084): transcription initiation factor TFIID subunit 2 isoform X1 [K03128]
* TAF4 (477280): transcription initiation factor TFIID subunit 4 isoform X5 [K03129]
* TAF4B (490507): transcription initiation factor TFIID subunit 4B [K03129]
* TAF5 (100688981): transcription initiation factor TFIID subunit 5 [K03130]
* TAF5L (488982): TAF5-like RNA polymerase II p300/CBP-associated factor-associated factor 65 kDa subunit 5L isoform X1 [K03130]
* TAF6L (476051): TAF6-like RNA polymerase II p300/CBP-associated factor-associated factor 65 kDa subunit 6L isoform X1 [K03131]
* TAF7 (487180): transcription initiation factor TFIID subunit 7 [K03132]
* TAF9B (480965): transcription initiation factor TFIID subunit 9B [K03133]
* TAF10 (485336): transcription initiation factor TFIID subunit 10 [K03134]
* TAF11 (474881): transcription initiation factor TFIID subunit 11 [K03135]
* 119864634: general transcription factor IIE subunit 1 [K03136]
* GTF2E1 (488002): general transcription factor IIE subunit 1 isoform X2 [K03136]
* GTF2E2 (100855770): transcription initiation factor IIE subunit beta isoform X1 [K03137]
* GTF2F1 (476731): general transcription factor IIF subunit 1 isoform X1 [K03138]
* 102152240: general transcription factor IIF subunit 2-like [K03139; EC 5.6.2.-]
* GTF2F2 (609164): general transcription factor IIF subunit 2 [K03139; EC 5.6.2.-]
* GTF2H1 (476881): general transcription factor IIH subunit 1 [K03141]
* 478089: general transcription factor IIH subunit 2 [K03142]
* 100685309: LOW QUALITY PROTEIN: general transcription factor IIH subunit 3-like [K03143]
* GTF2H3 (477446): general transcription factor IIH subunit 3 isoform X2 [K03143]
* CCNH (479156): cyclin-H isoform X1 [K06634]
* MNAT1 (480346): CDK-activating kinase assembly factor MAT1 isoform X3 [K10842]
* ERCC3 (476105): general transcription and DNA repair factor IIH helicase subunit XPB [K10843; EC 5.6.2.4]
* ERCC2 (493995): general transcription and DNA repair factor IIH helicase subunit XPD isoform X1 [K10844; EC 5.6.2.3]
* GTF2H5 (612182): general transcription factor IIH subunit 5 [K10845]
* TAF8 (481798): transcription initiation factor TFIID subunit 8 isoform X2 [K14649]
* TAF3 (487135): transcription initiation factor TFIID subunit 3 isoform X5 [K14650]
* TAF15 (491135): TATA-binding protein-associated factor 2N [K14651]
